Cholesterol biosynthesis II (via 24,25-dihydrolanosterol)

Organism: Galdieria sulphuraria
Source: Plant Reactome R-GSU-1119286; GO: obsolete cholesterol biosynthetic process via 24,25-dihydrolanosterol (GO:0033488)

Inferred computationally, by protein orthology, from the curated rice pathway; names of forms and residue numbers follow that pathway's proteins.

Part of: Fatty acid and lipid metabolism

Steps in order:

Step 1: 4,4-dimethyl-5alpha-cholesta-8-en-3-beta-ol+O2+NAD(P)H->4alpha-hydroxymethyl-4beta-methyl-5alpha-cholesta-8-en-3beta-ol+H2O+NAD(P)+
Inputs: 4,4-dimethyl-5alpha-cholesta-8-en-3-beta-ol + O2 + NAD(P)H
Outputs: 4alpha-hydroxymethyl-4beta-methyl-5alpha-cholesta-8-en-3beta-ol + H2O + NAD(P)+
Takes place in: cytosol
Catalysed by: Gasu_60480, C-4 methylsterol oxidase activity (EC 1.14.18.9)
Where:
  NAD(P)H = any of NADH, NADPH
  NAD(P)+ = any of NAD+, NADP+
Followed by: step 2

Step 2: 4alpha-hydroxymethyl-4beta-methyl-5alpha-cholesta-8-en-3beta-ol+O2+NAD(P)H->4alpha-formyl-4beta-methyl-5alpha-cholesta-8-en-3beta-ol+H2O+NAD(P)+
Inputs: 4alpha-hydroxymethyl-4beta-methyl-5alpha-cholesta-8-en-3beta-ol + O2 + NAD(P)H
Outputs: 4alpha-formyl-4beta-methyl-5alpha-cholesta-8-en-3beta-ol + H2O + NAD(P)+
Takes place in: cytosol
Catalysed by: Gasu_60480, C-4 methylsterol oxidase activity (EC 1.14.18.9)
Followed by: step 3

Step 3: 4alpha-formyl-4beta-methyl-5alpha-cholesta-8-en-3beta-ol+O2+NAD(P)H->4alpha-carboxy-4beta-methyl-5alpha-cholesta-8-en-3beta-ol+H2O+NAD(P)+
Inputs: 4alpha-formyl-4beta-methyl-5alpha-cholesta-8-en-3beta-ol + O2 + NAD(P)H
Outputs: 4alpha-carboxy-4beta-methyl-5alpha-cholesta-8-en-3beta-ol + H2O + NAD(P)+
Takes place in: cytosol
Catalysed by: Gasu_60480, C-4 methylsterol oxidase activity (EC 1.14.18.9)

Step 4: 4alpha-methyl-cholesta-8-enol+O2+NAD(P)H->4alpha-hydroxymethyl-5alpha-cholesta-8-en-3beta-ol+H2O+NAD(P)+
Inputs: 4alpha-methyl-cholesta-8-enol + O2 + NAD(P)H
Outputs: 4alpha-hydroxymethyl-5alpha-cholesta-8-en-3beta-ol + H2O + NAD(P)+
Takes place in: cytosol
Catalysed by: Gasu_60480, C-4 methylsterol oxidase activity (EC 1.14.18.9)
Followed by: step 5

Step 5: 4alpha-hydroxymethyl-5alpha-cholesta-8-en-3beta-ol+O2+NAD(P)H->4alpha-formyl-5alpha-cholesta-8-en-3beta-ol+H2O+NAD(P)+
Inputs: 4alpha-hydroxymethyl-5alpha-cholesta-8-en-3beta-ol + O2 + NAD(P)H
Outputs: 4alpha-formyl-5alpha-cholesta-8-en-3beta-ol + H2O + NAD(P)+
Takes place in: cytosol
Catalysed by: Gasu_60480, C-4 methylsterol oxidase activity (EC 1.14.18.9)
Followed by: step 6

Step 6: 4alpha-formyl-5alpha-cholesta-8-en-3beta-ol+O2+NAD(P)H->4alpha-carboxy-5alpha-cholesta-8-en-3beta-ol+H2O+NAD(P)+
Inputs: 4alpha-formyl-5alpha-cholesta-8-en-3beta-ol + O2 + NAD(P)H
Outputs: 4alpha-carboxy-5alpha-cholesta-8-en-3beta-ol + H2O + NAD(P)+
Takes place in: cytosol
Catalysed by: Gasu_60480, C-4 methylsterol oxidase activity (EC 1.14.18.9)

Participating genes (1): Gasu_60480